Lipopolysaccharide biosynthesis in Tenacibaculum caenipelagi

Class: Bacterial outer membrane biogenesis. Proteins placed by automatic annotation (unreviewed entries).

Member: 3-deoxy-8-phosphooctulonate synthase (EC 2.5.1.55). Genes: DFQ07_0405 (A0A4R6TLZ6)
  D-arabinose 5-phosphate + phosphoenolpyruvate + H2O = 3-deoxy-alpha-D-manno-2-octulosonate-8-phosphate + phosphate [RHEA:14053]
